# Lipopolysaccharide biosynthesis - Ketogulonicigenium vulgare Y25
KEGG pathway kvu00540
Organism: Ketogulonicigenium vulgare Y25 (Prokaryotes > Bacteria > Alphaproteobacteria > Ketogulonicigenium)
The steps and any description are KEGG's general ones. This genome's genes are matched to them by orthology.
Class: Metabolism > Glycan biosynthesis and metabolism

[KDO2-lipid A biosynthesis, Raetz pathway, LpxL-LpxM type (module M00060, partly present)]
1) UDP-N-acetyl-alpha-D-glucosamine => UDP-3-O-(3-hydroxytetradecanoyl)-N-acetylglucosamine. (3R)-3-Hydroxytetradecanoyl-[acyl-carrier protein] + UDP-N-acetyl-alpha-D-glucosamine <=> Acyl-carrier protein + UDP-3-O-(3-hydroxytetradecanoyl)-N-acetylglucosamine (R04567, EC 2.3.1.129). Catalysed by UDP-N-acetylglucosamine acyltransferase: EIO_1561.
2) UDP-3-O-(3-hydroxytetradecanoyl)-N-acetylglucosamine => UDP-3-O-(3-hydroxytetradecanoyl)-D-glucosamine. UDP-3-O-(3-hydroxytetradecanoyl)-N-acetylglucosamine + H2O <=> UDP-3-O-(3-hydroxytetradecanoyl)-D-glucosamine + Acetate (R04587, EC 3.5.1.108). Catalysed by UDP-3-O-[3-hydroxymyristoyl] N-acetylglucosamine deacetylase: EIO_0382.
3) UDP-3-O-(3-hydroxytetradecanoyl)-D-glucosamine => UDP-2,3-bis(3-hydroxytetradecanoyl)glucosamine. UDP-3-O-(3-hydroxytetradecanoyl)-D-glucosamine + (3R)-3-Hydroxytetradecanoyl-[acyl-carrier protein] <=> UDP-2,3-bis(3-hydroxytetradecanoyl)glucosamine + Acyl-carrier protein (R04550, EC 2.3.1.191). Catalysed by UDP-3-O-[3-hydroxymyristoyl] glucosamine N-acyltransferase: EIO_1075.
4) UDP-2,3-bis(3-hydroxytetradecanoyl)glucosamine => Lipid X. UDP-2,3-bis(3-hydroxytetradecanoyl)glucosamine + H2O <=> UMP + Lipid X (R04549, EC 3.6.1.54). Catalysed by UDP-2,3-diacylglucosamine hydrolase: EIO_1560.
5) UDP-2,3-bis(3-hydroxytetradecanoyl)glucosamine + Lipid X => Lipid A disaccharide. UDP-2,3-bis(3-hydroxytetradecanoyl)glucosamine + Lipid X <=> UDP + Lipid A disaccharide (R04606, EC 2.4.1.182). Catalysed by lipid-A-disaccharide synthase: EIO_1559.
6) Lipid A disaccharide => 2,3,2'3'-Tetrakis(3-hydroxytetradecanoyl)-D-glucosaminyl-1,6-beta-D-glucosamine 1,4'-bisphosphate. ATP + Lipid A disaccharide <=> ADP + 2,3,2'3'-Tetrakis(3-hydroxytetradecanoyl)-D-glucosaminyl-1,6-beta-D-glucosamine 1,4'-bisphosphate (R04657, EC 2.7.1.130). Catalysed by tetraacyldisaccharide 4'-kinase: lpxK (EIO_2807).
7) 2,3,2'3'-Tetrakis(3-hydroxytetradecanoyl)-D-glucosaminyl-1,6-beta-D-glucosamine 1,4'-bisphosphate => 3-Deoxy-D-manno-octulosonyl-lipid IV(A). 2,3,2'3'-Tetrakis(3-hydroxytetradecanoyl)-D-glucosaminyl-1,6-beta-D-glucosamine 1,4'-bisphosphate + CMP-3-deoxy-D-manno-octulosonate <=> 3-Deoxy-D-manno-octulosonyl-lipid IV(A) + CMP (R04658, EC 2.4.99.12). Catalysed by 3-deoxy-D-manno-octulosonic-acid transferase: EIO_1730, EIO_2809.
8) 3-Deoxy-D-manno-octulosonyl-lipid IV(A) => KDO2-lipid IVA. 3-Deoxy-D-manno-octulosonyl-lipid IV(A) + CMP-3-deoxy-D-manno-octulosonate <=> KDO2-lipid IVA + CMP (R05074, EC 2.4.99.13). Catalysed by 3-deoxy-D-manno-octulosonic-acid transferase: EIO_1730, EIO_2809.
9) KDO2-lipid IVA => Lauroyl-KDO2-lipid IV(A). Dodecanoyl-[acyl-carrier protein] + KDO2-lipid IVA <=> Lauroyl-KDO2-lipid IV(A) + Acyl-carrier protein (R05146, EC 2.3.1.241). Catalysed by Kdo2-lipid IVA lauroyltransferase/acyltransferase: EIO_2256.
10) Lauroyl-KDO2-lipid IV(A) => KDO2-lipid A. Reaction R05075. No gene is listed for this step.

[Further reactions]
Octadecanoyl-[acyl-carrier protein] + H. pylori KDO2-lipid IVA <=> Stearoyl-KDO2-lipid IVA + Acyl-carrier protein (R12193, EC 2.3.1.-). Catalysed by Kdo2-lipid IVA lauroyltransferase/acyltransferase: EIO_2256.
3-Deoxy-D-manno-octulosonyl-lipid IV(A) + CMP-3-deoxy-D-manno-octulosonate <=> Di[3-deoxy-D-manno-octulosonyl]-lipid IV(A) + CMP (R06285, EC 2.4.99.13). Catalysed by 3-deoxy-D-manno-octulosonic-acid transferase: EIO_1730, EIO_2809.
